# RNA processing > mRNA silencing > miRNA pathway > miRNA uridylation and cytidylation > uridylyltransferase (URT1)

Organism: Citrus clementina
Source: MapMan bin assignment (PLAZA 5.0)

Genes assigned to this bin (1):
- Ciclev10023615m.g

Identifier: 16.9.2.9.2
Parent bin: RNA processing > mRNA silencing > miRNA pathway > miRNA uridylation and cytidylation
